# Pyrimidine metabolism - Xylocopilactobacillus apis
KEGG pathway xak00240
Organism: Xylocopilactobacillus apis (Prokaryotes > Bacteria > Bacilli > Xylocopilactobacillus)
Genes are placed on KEGG's reference pathway by orthology. The organism may not use every step.
Class: Metabolism > Nucleotide metabolism

Pyrimidine deoxyribonucleotide biosynthesis, UDP => dTTP (module M00938, partly present)
1) UDP => dUDP. dUDP + Thioredoxin disulfide + H2O <=> Thioredoxin + UDP (R02018, EC 1.17.4.1). Catalysed by ribonucleoside-diphosphate reductase alpha chain: KIMC2_14100; ribonucleoside-diphosphate reductase beta chain: nrdF (KIMC2_14090).
2) dUDP <=> dUTP. Reaction R02331. No gene is listed for this step.
3) dUTP => dUMP. dUTP + H2O <=> dUMP + Diphosphate (R02100, EC 3.6.1.23). Catalysed by dUTP diphosphatase: KIMC2_13600.
4) dUMP => dTMP. dUMP + 5,10-Methylenetetrahydrofolate <=> Dihydrofolate + dTMP (R02101, EC 2.1.1.45). Catalysed by thymidylate synthase: thyA (KIMC2_10970).
5) dTMP => dTDP. ATP + dTMP <=> ADP + dTDP (R02094, EC 2.7.4.9). Catalysed by dTMP kinase: tmk (KIMC2_12230).
6) dTDP <=> dTTP. Reaction R02093. No gene is listed for this step.

Pyrimidine ribonucleotide biosynthesis, UMP => UDP/UTP,CDP/CTP (module M00052, partly present)
1) UMP <=> UDP. ATP + UMP <=> ADP + UDP (R00158, EC 2.7.4.22). Catalysed by uridylate kinase: pyrH (KIMC2_08690).
2) UDP <=> UTP. Reaction R00156. No gene is listed for this step.
3) UTP => CTP. ATP + UTP + Ammonia <=> ADP + Orthophosphate + CTP (R00571, EC 6.3.4.2). Catalysed by CTP synthase: pyrG (KIMC2_09960). Alternatively: ATP + UTP + L-Glutamine + H2O <=> ADP + Orthophosphate + CTP + L-Glutamate (R00573, EC 6.3.4.2). Catalysed by CTP synthase: pyrG.
4) CTP <=> CDP. Reaction R00570. No gene is listed for this step.

Further reactions
* L-Glutamine => Carbamoyl phosphate. 2 ATP + L-Glutamine + HCO3- + H2O <=> 2 ADP + Orthophosphate + L-Glutamate + Carbamoyl phosphate (R00575, EC 6.3.5.5). Catalysed by carbamoyl-phosphate synthase small subunit: KIMC2_10340.
* Orotate + 5-Phospho-alpha-D-ribose 1-diphosphate <=> Orotidine 5'-phosphate. Orotidine 5'-phosphate + Diphosphate <=> Orotate + 5-Phospho-alpha-D-ribose 1-diphosphate (R01870, EC 2.4.2.10). Catalysed by orotate phosphoribosyltransferase: pyrE (KIMC2_19060).
* Orotidine 5'-phosphate => UMP. Orotidine 5'-phosphate <=> UMP + CO2 (R00965, EC 4.1.1.23). Catalysed by orotidine-5'-phosphate decarboxylase: pyrF (KIMC2_19070).
* Uracil => UMP. UMP + Diphosphate <=> Uracil + 5-Phospho-alpha-D-ribose 1-diphosphate (R00966, EC 2.4.2.9). Catalysed by uracil phosphoribosyltransferase: upp (KIMC2_07410); pyrimidine operon attenuation protein / uracil phosphoribosyltransferase: pyrR (KIMC2_10350).
* Uridine => Uracil. Uridine + H2O <=> Uracil + D-Ribose (R01080, EC 3.2.2.3, 3.2.2.8). Catalysed by pyrimidine-specific ribonucleoside hydrolase: KIMC2_05280.
* dUMP => dUDP. ATP + dUMP <=> ADP + dUDP (R02098, EC 2.7.4.9). Catalysed by dTMP kinase: tmk.
* Deoxyuridine => dUMP. ATP + Deoxyuridine <=> ADP + dUMP (R02099, EC 2.7.1.21). Catalysed by thymidine kinase: tdk (KIMC2_07360).
* Thymidine => dTMP. ATP + Thymidine <=> ADP + dTMP (R01567, EC 2.7.1.21). Catalysed by thymidine kinase: tdk.
* UTP => dUTP. UTP + Formate <=> dUTP + CO2 + H2O (R11635, EC 1.1.98.6). Catalysed by ribonucleoside-triphosphate reductase (formate): nrdD (KIMC2_04310).
* CMP <=> CDP. ATP + CMP <=> ADP + CDP (R00512, EC 2.7.4.25). Catalysed by CMP/dCMP kinase: cmk (KIMC2_11030).
* CDP => dCDP. dCDP + Thioredoxin disulfide + H2O <=> Thioredoxin + CDP (R02024, EC 1.17.4.1). Catalysed by ribonucleoside-diphosphate reductase alpha chain: KIMC2_14100; ribonucleoside-diphosphate reductase beta chain: nrdF.
* dCMP <=> dCDP. ATP + dCMP <=> ADP + dCDP (R01665, EC 2.7.4.25). Catalysed by CMP/dCMP kinase: cmk.
* Deoxycytidine => Deoxyuridine. Deoxycytidine + H2O <=> Deoxyuridine + Ammonia (R02485, EC 3.5.4.5). Catalysed by cytidine deaminase: cdd (KIMC2_10700).
* Cytidine => Uridine. Cytidine + H2O <=> Uridine + Ammonia (R01878, EC 3.5.4.5). Catalysed by cytidine deaminase: cdd.
* Cytidine => Cytosine. Cytidine + H2O <=> Cytosine + D-Ribose (R02137, EC 3.2.2.8). Catalysed by pyrimidine-specific ribonucleoside hydrolase: KIMC2_05280.
* CTP => dCTP. CTP + Formate <=> dCTP + CO2 + H2O (R11636, EC 1.1.98.6). Catalysed by ribonucleoside-triphosphate reductase (formate): nrdD.
